Glycine biosynthesis in Companilactobacillus nantensis DSM 16982

Class: Amino-acid biosynthesis. Proteins placed by automatic annotation (unreviewed entries).

Sub-pathway: glycine from L-serine
Step 1 of 1: glycine hydroxymethyltransferase (EC 2.1.2.1). Genes: glyA (FD31_GL001756, A0A0R1WAC4)
  (6R)-5,10-methylene-5,6,7,8-tetrahydrofolate + glycine + H2O = (6S)-5,6,7,8-tetrahydrofolate + L-serine [RHEA:15481]
